Histidine metabolism - Stieleria maiorica
KEGG pathway smam00340
Organism: Stieleria maiorica (Prokaryotes > Bacteria > Planctomycetota > Stieleria)
Projected from a reference pathway through KEGG orthologs, so not all of it need apply to this organism.
Class: Metabolism > Amino acid metabolism

Histidine biosynthesis, PRPP => histidine (module M00026, complete in this genome):
1) 5-Phospho-alpha-D-ribose 1-diphosphate <=> 1-(5-Phospho-D-ribosyl)-ATP. 1-(5-Phospho-D-ribosyl)-ATP + Diphosphate <=> ATP + 5-Phospho-alpha-D-ribose 1-diphosphate (R01071, EC 2.4.2.17). Catalysed by ATP phosphoribosyltransferase: hisG (Mal15_14820).
2) 1-(5-Phospho-D-ribosyl)-ATP => Phosphoribosyl-AMP. 1-(5-Phospho-D-ribosyl)-ATP + H2O <=> Phosphoribosyl-AMP + Diphosphate (R04035, EC 3.6.1.31). Catalysed by phosphoribosyl-ATP pyrophosphohydrolase: hisE (Mal15_14830).
3) Phosphoribosyl-AMP => 5-(5-Phospho-D-ribosylaminoformimino)-1-(5-phosphoribosyl)-imidazole-4-carboxamide. Phosphoribosyl-AMP + H2O <=> 5-(5-Phospho-D-ribosylaminoformimino)-1-(5-phosphoribosyl)-imidazole-4-carboxamide (R04037, EC 3.5.4.19). Catalysed by phosphoribosyl-AMP cyclohydrolase: Mal15_48910.
4) 5-(5-Phospho-D-ribosylaminoformimino)-1-(5-phosphoribosyl)-imidazole-4-carboxamide <=> N-(5'-Phospho-D-1'-ribulosylformimino)-5-amino-1-(5''-phospho-D-ribosyl)-4-imidazolecarboxamide (R04640, EC 5.3.1.16). Catalysed by phosphoribosylformimino-5-aminoimidazole carboxamide ribotide isomerase: hisA (Mal15_35230), Mal15_40160.
5) N-(5'-Phospho-D-1'-ribulosylformimino)-5-amino-1-(5''-phospho-D-ribosyl)-4-imidazolecarboxamide => D-erythro-1-(Imidazol-4-yl)glycerol 3-phosphate. N-(5'-Phospho-D-1'-ribulosylformimino)-5-amino-1-(5''-phospho-D-ribosyl)-4-imidazolecarboxamide + L-Glutamine <=> D-erythro-1-(Imidazol-4-yl)glycerol 3-phosphate + 1-(5'-Phosphoribosyl)-5-amino-4-imidazolecarboxamide + L-Glutamate (R04558, EC 4.3.2.10). Catalysed by imidazole glycerol-phosphate synthase subunit HisF: hisF (Mal15_41170); imidazole glycerol-phosphate synthase subunit HisH: hisH1 (Mal15_14840).
6) D-erythro-1-(Imidazol-4-yl)glycerol 3-phosphate => 3-(Imidazol-4-yl)-2-oxopropyl phosphate. D-erythro-1-(Imidazol-4-yl)glycerol 3-phosphate <=> 3-(Imidazol-4-yl)-2-oxopropyl phosphate + H2O (R03457, EC 4.2.1.19). Catalysed by imidazoleglycerol-phosphate dehydratase: hisB (Mal15_06940).
7) 3-(Imidazol-4-yl)-2-oxopropyl phosphate <=> L-Histidinol phosphate. L-Histidinol phosphate + 2-Oxoglutarate <=> 3-(Imidazol-4-yl)-2-oxopropyl phosphate + L-Glutamate (R03243, EC 2.6.1.9). Catalysed by histidinol-phosphate aminotransferase: hisC (Mal15_06960).
8) L-Histidinol phosphate => L-Histidinol. L-Histidinol phosphate + H2O <=> L-Histidinol + Orthophosphate (R03013, EC 3.1.3.15). Catalysed by histidinol-phosphatase (PHP family): hisK (Mal15_17620); histidinol-phosphatase: hisN (Mal15_07090).
9) L-Histidinol => L-Histidinal. L-Histidinol + NAD+ <=> L-Histidinal + NADH + H+ (R03012, EC 1.1.1.23). Catalysed by histidinol dehydrogenase: hisD (Mal15_06970).
10) L-Histidinal => L-Histidine. L-Histidinal + H2O + NAD+ <=> L-Histidine + NADH + H+ (R01163, EC 1.1.1.23). Catalysed by histidinol dehydrogenase: hisD.

Further reactions:
  L-Histidine => Hercynine. L-Histidine + 3 S-Adenosyl-L-methionine + H+ <=> Hercynine + 3 S-Adenosyl-L-homocysteine (R01169, EC 2.1.1.44). Catalysed by L-histidine Nalpha-methyltransferase: egtD (Mal15_28910).
  Imidazole-4-acetaldehyde => Imidazole-4-acetate. Imidazole-4-acetaldehyde + NAD+ + H2O <=> Imidazole-4-acetate + NADH + H+ (R04065, EC 1.2.1.3). Catalysed by aldehyde dehydrogenase (NAD+): amnC_1 (Mal15_15970), puuC (Mal15_11260).

Modules complete in this genome:
  Histidine biosynthesis, PRPP => histidine (M00026)
